Isopentenyl diphosphate biosynthesis via mevalonate pathway in Nothoprocta pentlandii

Class: Isoprenoid biosynthesis. Proteins placed by automatic annotation (unreviewed entries).

Sub-pathway: isopentenyl diphosphate from (R)-mevalonate
Step 1 of 3: mevalonate kinase (EC 2.7.1.36). Genes: Mvk (NOTPEN_R07643, A0A7K7A7J4)
  (R)-mevalonate + ATP = (R)-5-phosphomevalonate + ADP + H(+) [RHEA:17065]

Not placed at a step:
Other members. Genes: Pmvk (NOTPEN_R09780, A0A7K7AF95)
